LPS lipid A biosynthesis in Barnesiella viscericola DSM 18177

Class: Bacterial outer membrane biogenesis. Proteins placed by automatic annotation (unreviewed entries).

Member: UDP-3-O-(3-hydroxymyristoyl)glucosamine N-acyltransferase (EC 2.3.1.191). Genes: lpxD (BARVI_00985, W0ELL0)
  a UDP-3-O-[(3R)-3-hydroxyacyl]-alpha-D-glucosamine + a (3R)-hydroxyacyl-[ACP] = a UDP-2-N,3-O-bis[(3R)-3-hydroxyacyl]-alpha-D-glucosamine + holo-[ACP] + H(+) [RHEA:53836]
